Glycine, serine and threonine metabolism - Ectothiorhodospira sp. BSL-9
KEGG pathway ebs00260
Organism: Ectothiorhodospira sp. BSL-9 (Prokaryotes > Bacteria > other Gammaproteobacteria > Ectothiorhodospira)
Derived from the reference map by orthology, which does not show that the pathway is active here.
Class: Metabolism > Amino acid metabolism

Serine is derived from 3-phospho-D-glycerate, an intermediate of glycolysis, and glycine is derived from serine. Threonine is an essential amino acid, which animals cannot synthesize. In bacteria and plants, threonine is derived from aspartate.

[Betaine biosynthesis, choline => betaine (module M00555, complete in this genome)]
1) Choline => Betaine aldehyde. Choline + Acceptor <=> Betaine aldehyde + Reduced acceptor (R01025, EC 1.1.99.1). Catalysed by choline dehydrogenase: ECTOBSL9_2012, ECTOBSL9_0668.
2) Betaine aldehyde => Betaine. Betaine aldehyde + NAD+ + H2O <=> Betaine + NADH + 2 H+ (R02565, EC 1.2.1.8). Catalysed by betaine-aldehyde dehydrogenase: ECTOBSL9_0667. Alternatively: Betaine aldehyde + NADP+ + H2O <=> Betaine + NADPH + 2 H+ (R02566, EC 1.2.1.8). Catalysed by betaine-aldehyde dehydrogenase: ECTOBSL9_0667.

[Glycine cleavage system (module M00621, complete in this genome)]
1) Glycine + Lipoylprotein <=> [Protein]-S8-aminomethyldihydrolipoyllysine + CO2 (R03425, EC 1.4.4.2). Catalysed by glycine cleavage system P protein (glycine dehydrogenase) subunit 1: ECTOBSL9_1866; glycine cleavage system P protein (glycine dehydrogenase) subunit 2: ECTOBSL9_1868.
2) [Protein]-S8-aminomethyldihydrolipoyllysine + Tetrahydrofolate <=> Dihydrolipoylprotein + 5,10-Methylenetetrahydrofolate + Ammonia (R04125, EC 2.1.2.10). Catalysed by glycine cleavage system T protein (aminomethyltransferase): gcvT (ECTOBSL9_1864).
3) Dihydrolipoylprotein => Lipoylprotein. Dihydrolipoylprotein + NAD+ <=> Lipoylprotein + NADH + H+ (R03815, EC 1.8.1.4). Catalysed by dihydrolipoyl dehydrogenase: ECTOBSL9_0782, ECTOBSL9_1801, ECTOBSL9_1121, ECTOBSL9_2155.
4) From the substrate of step 2: Glycine + Tetrahydrofolate => Ammonia + 5,10-Methylenetetrahydrofolate. Glycine + Tetrahydrofolate + NAD+ <=> 5,10-Methylenetetrahydrofolate + Ammonia + CO2 + NADH + H+ (R01221, EC 1.4.1.27). Catalysed by glycine cleavage system P protein (glycine dehydrogenase) subunit 1: ECTOBSL9_1866; glycine cleavage system P protein (glycine dehydrogenase) subunit 2: ECTOBSL9_1868; dihydrolipoyl dehydrogenase: ECTOBSL9_0782, ECTOBSL9_1801, ECTOBSL9_1121, ECTOBSL9_2155; glycine cleavage system T protein (aminomethyltransferase): gcvT; glycine cleavage system H protein: ECTOBSL9_1865, ECTOBSL9_0281, ECTOBSL9_0279.

[Threonine biosynthesis, aspartate => homoserine => threonine (module M00018, partly present)]
1) L-Aspartate => 4-Phospho-L-aspartate. ATP + L-Aspartate <=> ADP + 4-Phospho-L-aspartate (R00480, EC 2.7.2.4). Catalysed by aspartate kinase: ECTOBSL9_2498.
2) 4-Phospho-L-aspartate => L-Aspartate 4-semialdehyde. L-Aspartate 4-semialdehyde + Orthophosphate + NADP+ <=> 4-Phospho-L-aspartate + NADPH + H+ (R02291, EC 1.2.1.11). Catalysed by aspartate-semialdehyde dehydrogenase: ECTOBSL9_2069.
3) L-Aspartate 4-semialdehyde <=> L-Homoserine. L-Homoserine + NAD+ <=> L-Aspartate 4-semialdehyde + NADH + H+ (R01773, EC 1.1.1.3). Catalysed by homoserine dehydrogenase: ECTOBSL9_2646. Alternatively: L-Homoserine + NADP+ <=> L-Aspartate 4-semialdehyde + NADPH + H+ (R01775, EC 1.1.1.3). Catalysed by homoserine dehydrogenase: ECTOBSL9_2646.
4) L-Homoserine => O-Phospho-L-homoserine. Reaction R01771. No gene is listed for this step.
5) O-Phospho-L-homoserine => L-Threonine. O-Phospho-L-homoserine + H2O <=> L-Threonine + Orthophosphate (R01466, EC 4.2.3.1). Catalysed by threonine synthase: ECTOBSL9_2647.

[Serine biosynthesis, glycerate-3P => serine (module M00020, partly present)]
1) 3-Phospho-D-glycerate <=> 3-Phosphonooxypyruvate. 3-Phospho-D-glycerate + NAD+ <=> 3-Phosphonooxypyruvate + NADH + H+ (R01513, EC 1.1.1.95). Catalysed by D-3-phosphoglycerate dehydrogenase / 2-oxoglutarate reductase: ECTOBSL9_2961.
2) 3-Phosphonooxypyruvate <=> O-Phospho-L-serine. O-Phospho-L-serine + 2-Oxoglutarate <=> 3-Phosphonooxypyruvate + L-Glutamate (R04173, EC 2.6.1.52). Catalysed by phosphoserine aminotransferase: ECTOBSL9_2962.
3) O-Phospho-L-serine => L-Serine. Reaction R00582. No gene is listed for this step.

[Further reactions]
Glycine <=> L-Serine. 5,10-Methylenetetrahydrofolate + Glycine + H2O <=> Tetrahydrofolate + L-Serine (R00945, EC 2.1.2.1). Catalysed by glycine hydroxymethyltransferase: glyA (ECTOBSL9_0051).
L-Serine => Pyruvate. L-Serine <=> Pyruvate + Ammonia (R00220, EC 4.3.1.19). Catalysed by threonine dehydratase: ECTOBSL9_1852.
Sarcosine => Betaine. 2 S-Adenosyl-L-methionine + Sarcosine <=> 2 S-Adenosyl-L-homocysteine + Betaine (R10061, EC 2.1.1.157). Catalysed by sarcosine/dimethylglycine N-methyltransferase: ECTOBSL9_2475.
Glycine <=> Glyoxylate. Glycine + 2-Oxoglutarate <=> Glyoxylate + L-Glutamate (R00372, EC 2.6.1.44). Catalysed by alanine-glyoxylate transaminase / serine-glyoxylate transaminase / serine-pyruvate transaminase: ECTOBSL9_0064.
Glycine => N,N-Dimethylglycine. 2 S-Adenosyl-L-methionine + Glycine <=> 2 S-Adenosyl-L-homocysteine + N,N-Dimethylglycine (R10060, EC 2.1.1.156). Catalysed by glycine/sarcosine N-methyltransferase: ECTOBSL9_2257, ECTOBSL9_2476.
L-Threonine => 2-Oxobutanoate. L-Threonine <=> 2-Oxobutanoate + Ammonia (R00996, EC 4.3.1.19). Catalysed by threonine dehydratase: ECTOBSL9_1852.
L-Serine <=> Hydroxypyruvate. L-Serine + Pyruvate <=> Hydroxypyruvate + L-Alanine (R00585, EC 2.6.1.51). Catalysed by alanine-glyoxylate transaminase / serine-glyoxylate transaminase / serine-pyruvate transaminase: ECTOBSL9_0064.
L-Serine <=> Glycine. L-Serine + Glyoxylate <=> Hydroxypyruvate + Glycine (R00588, EC 2.6.1.45). Catalysed by alanine-glyoxylate transaminase / serine-glyoxylate transaminase / serine-pyruvate transaminase: ECTOBSL9_0064.
L-Serine => Phosphatidylserine. CDP-diacylglycerol + L-Serine <=> CMP + Phosphatidylserine (R01800, EC 2.7.8.8). Catalysed by CDP-diacylglycerol---serine O-phosphatidyltransferase: ECTOBSL9_0204.
L-Serine => L-Tryptophan. L-Serine + Indoleglycerol phosphate <=> L-Tryptophan + D-Glyceraldehyde 3-phosphate + H2O (R02722, EC 4.2.1.20). Catalysed by tryptophan synthase alpha chain: ECTOBSL9_2075; tryptophan synthase beta chain: ECTOBSL9_2074, ECTOBSL9_2459.
D-Glycerate <=> Hydroxypyruvate. D-Glycerate + NAD+ <=> Hydroxypyruvate + NADH + H+ (R01388, EC 1.1.1.29). Catalysed by glycerate dehydrogenase: ECTOBSL9_2169.
D-Glycerate => 2-Phospho-D-glycerate. D-Glycerate + ATP <=> 2-Phospho-D-glycerate + ADP (R08572, EC 2.7.1.165). Catalysed by glycerate 2-kinase: ECTOBSL9_1943.
2-Phospho-D-glycerate <=> 3-Phospho-D-glycerate (R01518, EC 5.4.2.12). Catalysed by 2,3-bisphosphoglycerate-independent phosphoglycerate mutase: ECTOBSL9_0813.

[Compounds on the reference map, across all species]
CO2; Ammonia; Pyruvate; Glycine; Glyoxylate; L-Aspartate; L-Serine; L-Tryptophan; L-Cysteine; Tetrahydrofolate; 2-Oxobutanoate; Choline; 5,10-Methylenetetrahydrofolate; Hydroxypyruvate; L-Threonine; 3-Phospho-D-glycerate; Sarcosine; D-Glycerate; L-Homoserine; Creatine; 5-Aminolevulinate; L-Aspartate 4-semialdehyde; Methylglyoxal; Betaine aldehyde; Guanidinoacetate; 2-Phospho-D-glycerate; Betaine; D-Serine; 1,3-Diaminopropane; O-Phospho-L-serine; N,N-Dimethylglycine; O-Phospho-L-homoserine; [Protein]-S8-aminomethyldihydrolipoyllysine; Aminoacetone; Lipoylprotein; L-Cystathionine; Phosphatidylserine; Dihydrolipoylprotein; 4-Phospho-L-aspartate; (R)-1-Aminopropan-2-ol; 3-Phosphonooxypyruvate; L-2,4-Diaminobutanoate; L-2-Amino-3-oxobutanoic acid; L-Allothreonine; Ectoine; N(gamma)-Acetyldiaminobutyrate; 5-Hydroxyectoine; N(alpha)-Acetyl-L-2,4-diaminobutyrate

[Modules complete in this genome]
Betaine biosynthesis, choline => betaine (M00555)
Glycine cleavage system (M00621)

[Related pathways]
Glycolysis / Gluconeogenesis; Citrate cycle (TCA cycle); Purine metabolism; Alanine, aspartate and glutamate metabolism; Cysteine and methionine metabolism; Valine, leucine and isoleucine biosynthesis; Lysine biosynthesis; Arginine and proline metabolism; Cyanoamino acid metabolism; D-Amino acid metabolism; Glycerophospholipid metabolism; Pyruvate metabolism; Glyoxylate and dicarboxylate metabolism; Propanoate metabolism; Methane metabolism; Porphyrin metabolism; Sulfur metabolism
